Organism: Ficus carica

Inferred computationally, by protein orthology, from the curated rice pathway; names of forms and residue numbers follow that pathway's proteins.

Steps (the source gives no order; links and order are inferred where one step's product is used by another):

Step 1. SnRK2 + ATP => phospho-SnRK2 + ADP
Inputs: ATP + Homologues of SnRK2-like
Outputs: ADP + Homologues of phospho-SnRK2 like
Location: cytosol
Catalyst: Homologues of SnRK2-like, protein kinase activity
Where:
  Homologues of SnRK2-like = any of FCD_00023050, FCD_00019352, FCD_00014391
  Homologues of phospho-SnRK2 like = any of phospho-FCD_00023050, phospho-FCD_00019352, phospho-FCD_00014391
  phospho-FCD_00023050: with phosphorylated residue
  phospho-FCD_00019352: with phosphorylated residue
  phospho-FCD_00014391: with phosphorylated residue
Next: step 3

Step 2. CPK6-like + 6 Ca++ -> activated CPK6-like
Inputs: 4 Ca2+ + FCD_00000091
Outputs: Activated CPK6 like
Location: cytosol
Inhibitors (-): PP2C
Where:
  Activated CPK6 like = complex of 4 Ca2+, FCD_00000091
  PP2C = any of Homologues of PP2C-30, Homologues of PP2C-like
  Homologues of PP2C-30 = any of FCD_00002202, FCD_00024497
  Homologues of PP2C-like = any of FCD_00010719, FCD_00003767, FCD_00005474, FCD_00030318
Next: step 3

Step 3. SLAC1-like + ATP => phospho-SLAC1-like + ATP
Inputs: ATP [cytosol] + FCD_00006779 [plasma membrane]
Outputs: ADP [cytosol] + phospho-FCD_00006779 [plasma membrane]
Catalyst: Homologues of phospho-SnRK2 like [cytosol], protein kinase activity
Positive regulators: Activated CPK6 like [cytosol]
Where:
  phospho-FCD_00006779: with phosphorylated residue

Step 4. PP2C and SAPK8 form an PP2C:SAPK8 complex
Inputs: PP2C + Homologues of SnRK2-like
Outputs: PP2C:SnRK2 heterodimer
Location: cytosol
Where:
  PP2C:SnRK2 heterodimer = complex of PP2C, Homologues of SnRK2-like

Step 5. KAT1-like + ATP -> phospho-KAT1-like + ADP
Inputs: FCD_00020109 [plasma membrane] + ATP [cytosol]
Outputs: ADP [cytosol] + phospho-FCD_00020109 [plasma membrane]
Where:
  phospho-FCD_00020109: with phosphorylated residue

Genes (12): FCD_00000091, FCD_00002202, FCD_00003767, FCD_00005474, FCD_00006779, FCD_00010719, FCD_00014391, FCD_00019352, FCD_00020109, FCD_00023050, FCD_00024497, FCD_00030318

Pathway: Abscisic acid (ABA) mediated signaling
Plant Reactome R-FCR-3899351; GO: abscisic acid-activated signaling pathway (GO:0009738)

Part of: ABA biosynthesis and mediated signaling; Response to Drought; HSFA7/ HSFA6B-regulatory network-induced by drought and ABA.; Response to salinity